A KEGG organism pathway
Organism: Pseudomonas salmasensis (Prokaryotes > Bacteria > other Gammaproteobacteria > Pseudomonas)
The steps and any description are KEGG's general ones. This genome's genes are matched to them by orthology.
Only part of this genome's gene assignments is listed here.

[Reactions]
alpha-Aminopropiononitrile => Alanine. alpha-Aminopropiononitrile + 2 H2O <=> Alanine + Ammonia (R03542, EC 3.5.5.1). Catalysed by nitrilase: HU731_003225.
gamma-Amino-gamma-cyanobutanoate => Glutamate. gamma-Amino-gamma-cyanobutanoate + 2 H2O <=> Glutamate + Ammonia (R01887, EC 3.5.5.1). Catalysed by nitrilase: HU731_003225.
L-Asparagine => L-Aspartate. L-Asparagine + H2O <=> L-Aspartate + Ammonia (R00485, EC 3.5.1.1). Catalysed by L-asparaginase: HU731_015695.
3-Cyano-L-alanine => gamma-Glutamyl-beta-cyanoalanine. 3-Cyano-L-alanine + L-Glutamate <=> gamma-Glutamyl-beta-cyanoalanine + H2O (R03970, EC 2.3.2.2). Catalysed by gamma-glutamyltranspeptidase / glutathione hydrolase: ggt (HU731_002780), ggt (HU731_019565).
3-Aminopropiononitrile => gamma-Glutamyl-beta-aminopropiononitrile. 3-Aminopropiononitrile + L-Glutamate <=> gamma-Glutamyl-beta-aminopropiononitrile + H2O (R03971, EC 2.3.2.2). Catalysed by gamma-glutamyltranspeptidase / glutathione hydrolase: ggt.
Dhurrin => (S)-4-Hydroxymandelonitrile. Dhurrin + H2O <=> (S)-4-Hydroxymandelonitrile + beta-D-Glucose (R10035, EC 3.2.1.21). Catalysed by beta-glucosidase: HU731_021580, bglX (HU731_022945).
Glycine <=> L-Serine. 5,10-Methylenetetrahydrofolate + Glycine + H2O <=> Tetrahydrofolate + L-Serine (R00945, EC 2.1.2.1). Catalysed by glycine hydroxymethyltransferase: HU731_009635, HU731_011730, HU731_013375.
Prunasin => Mandelonitrile. Prunasin + H2O <=> Mandelonitrile + D-Glucose (R02558, EC 3.2.1.21). Catalysed by beta-glucosidase: HU731_021580, bglX.
Amygdalin => Prunasin. Prunasin + D-Glucose <=> Amygdalin + H2O (R02985, EC 3.2.1.21). Catalysed by beta-glucosidase: HU731_021580, bglX.
Lotaustralin => (2R)-2-Hydroxy-2-methylbutanenitrile. Lotaustralin + H2O <=> (2R)-2-Hydroxy-2-methylbutanenitrile + beta-D-Glucose (R10039, EC 3.2.1.21). Catalysed by beta-glucosidase: HU731_021580, bglX.
Linamarin => Acetone cyanohydrin. Linamarin + H2O <=> Acetone cyanohydrin + beta-D-Glucose (R10040, EC 3.2.1.21). Catalysed by beta-glucosidase: HU731_021580, bglX.

This pathway is Cyanoamino acid metabolism - Pseudomonas salmasensis.
KEGG pathway psam00460
Class: Metabolism > Metabolism of other amino acids
